Protein homeostasis > ubiquitin-proteasome system > ubiquitin-fold protein conjugation > ubiquitin conjugation (ubiquitylation) > ubiquitin-ligase E3 activities > HECT-type E3 ligase activities
Micromonas commoda, MapMan bin assignment (PLAZA 5.0)

Identifier: 19.2.2.1.4.1
Parent bin: Protein homeostasis > ubiquitin-proteasome system > ubiquitin-fold protein conjugation > ubiquitin conjugation (ubiquitylation) > ubiquitin-ligase E3 activities
Child terms with annotated genes: Protein homeostasis > ubiquitin-proteasome system > ubiquitin-fold protein conjugation > ubiquitin conjugation (ubiquitylation) > ubiquitin-ligase E3 activities > HECT-type E3 ligase activities > monomeric E3 ubiquitin ligase (HECT) (3)

Protein homeostasis > ubiquitin-proteasome system > ubiquitin-fold protein conjugation > ubiquitin conjugation (ubiquitylation) > ubiquitin-ligase E3 activities > HECT-type E3 ligase activities > monomeric E3 ubiquitin ligase (HECT) (3):
MCO03G160, MCO15G039, MCO16G050
